Organism: Trochodendron aralioides
Source: MapMan bin assignment (PLAZA 5.0)

Genes assigned to this bin (1):
- TAR374G0349

MapMan bin: Cellular respiration > tricarboxylic acid cycle > succinate dehydrogenase complex > components > component SDH8
Identifier: 2.3.6.1.8
Parent bin: Cellular respiration > tricarboxylic acid cycle > succinate dehydrogenase complex > components
